Cholesterol biosynthesis in Emberiza fucata

Class: Steroid biosynthesis. Proteins placed by automatic annotation (unreviewed entries).

Member: Delta(14)-sterol reductase (EC 1.3.1.70). Genes: Lbr (EMBFUC_R13772, A0A7K4VCV4)
  4,4-dimethyl-5alpha-cholesta-8,24-dien-3beta-ol + NADP(+) = 4,4-dimethyl-5alpha-cholesta-8,14,24-trien-3beta-ol + NADPH + H(+) [RHEA:18561]
  5alpha-cholest-8,14-dien-3beta-ol + NADPH + H(+) = 5alpha-cholest-8-en-3beta-ol + NADP(+) [RHEA:46456]
  4,4-dimethyl-8,14-cholestadien-3beta-ol + NADPH + H(+) = 4,4-dimethyl-5alpha-cholest-8-en-3beta-ol + NADP(+) [RHEA:46812]
Member: diphosphomevalonate decarboxylase (EC 4.1.1.33). Genes: Mvd (EMBFUC_R03937, A0A7K4VSV7)
  (R)-5-diphosphomevalonate + ATP = isopentenyl diphosphate + ADP + CO2 + phosphate [RHEA:23732]
Member: 7-dehydrocholesterol reductase (EC 1.3.1.21). Genes: Dhcr7 (EMBFUC_R01412, A0A7K4VS76)
  cholesterol + NADP(+) = 7-dehydrocholesterol + NADPH + H(+) [RHEA:23984]
  7-dehydrodesmosterol + NADPH + H(+) = desmosterol + NADP(+) [RHEA:46740]
